Lipid IV(A) biosynthesis in Methylobacterium nodulans ORS 2060

Class: Glycolipid biosynthesis. Proteins placed by automatic annotation (unreviewed entries).

Sub-pathway: lipid IV(A) from (3R)-3-hydroxytetradecanoyl-[acyl-carrier-protein] and UDP-N-acetyl-alpha-D-glucosamine
Step 1 of 6: acyl-[acyl-carrier-protein]--UDP-N-acetylglucosamine O-acyltransferase (EC 2.3.1.129). Genes: lpxA (Mnod_1528, B8INJ4)
  a (3R)-hydroxyacyl-[ACP] + UDP-N-acetyl-alpha-D-glucosamine = a UDP-3-O-[(3R)-3-hydroxyacyl]-N-acetyl-alpha-D-glucosamine + holo-[ACP] [RHEA:67812]
Step 2 of 6: UDP-3-O-acyl-N-acetylglucosamine deacetylase (EC 3.5.1.108). Genes: lpxC (Mnod_7435, B8IN56)
  a UDP-3-O-[(3R)-3-hydroxyacyl]-N-acetyl-alpha-D-glucosamine + H2O = a UDP-3-O-[(3R)-3-hydroxyacyl]-alpha-D-glucosamine + acetate [RHEA:67816]
